Generation of precursor metabolites and energy

Organism: Chlamydomonas reinhardtii
Source: Plant Reactome R-CRE-2961031; GO: generation of precursor metabolites and energy (GO:0006091)

Inferred computationally, by protein orthology, from the curated rice pathway; names of forms and residue numbers follow that pathway's proteins.

Part of: Metabolism and regulation
Child pathways:
- Mitochondrial pyruvate metabolism
- TCA cycle (plant)

Participating genes (sub-pathways included) (13): CHLRE_01g020223v5, CHLRE_02g143250v5, CHLRE_03g193850v5, CHLRE_06g264200v5, CHLRE_06g268750v5, CHLRE_07g343700v5, CHLRE_12g483950v5, CHLRE_12g514750v5, CHLRE_12g537200v5, CHLRE_14g619133v5, CHLRE_17g703700v5, CHLRE_17g728800v5, CHLRE_18g749847v5